L-histidine biosynthesis in Pycnococcus provasolii

Class: Amino-acid biosynthesis. Proteins placed by automatic annotation (unreviewed entries).

Sub-pathway: L-histidine from 5-phospho-alpha-D-ribose 1-diphosphate
Step 1 of 9: ATP phosphoribosyltransferase (EC 2.4.2.17). Genes: PPROV_000376600 (A0A830HD72)
  1-(5-phospho-beta-D-ribosyl)-ATP + diphosphate = 5-phospho-alpha-D-ribose 1-diphosphate + ATP [RHEA:18473]
Step 3 of 9: phosphoribosyl-AMP cyclohydrolase (EC 3.5.4.19); phosphoribosyl-ATP diphosphatase (EC 3.6.1.31). Genes: PPROV_000977400 (A0A830HV05)
  1-(5-phospho-beta-D-ribosyl)-5'-AMP + H2O = 1-(5-phospho-beta-D-ribosyl)-5-[(5-phospho-beta-D-ribosylamino)methylideneamino]imidazole-4-carboxamide [RHEA:20049]
  1-(5-phospho-beta-D-ribosyl)-ATP + H2O = 1-(5-phospho-beta-D-ribosyl)-5'-AMP + diphosphate + H(+) [RHEA:22828]
Step 4 of 9: 1-(5-phosphoribosyl)-5-[(5-phosphoribosylamino)methylideneamino]imidazole-4-carboxamide isomerase (EC 5.3.1.16). Genes: PPROV_000357200 (A0A830HGC2)
  1-(5-phospho-beta-D-ribosyl)-5-[(5-phospho-beta-D-ribosylamino)methylideneamino]imidazole-4-carboxamide = 5-[(5-phospho-1-deoxy-D-ribulos-1-ylimino)methylamino]-1-(5-phospho-beta-D-ribosyl)imidazole-4-carboxamide [RHEA:15469]
Step 5 of 9: imidazole glycerol-phosphate synthase (EC 4.3.2.10); glutaminase (EC 3.5.1.2). Genes: PPROV_000634300 (A0A830HQ82)
  5-[(5-phospho-1-deoxy-D-ribulos-1-ylimino)methylamino]-1-(5-phospho-beta-D-ribosyl)imidazole-4-carboxamide + L-glutamine = D-erythro-1-(imidazol-4-yl)glycerol 3-phosphate + 5-amino-1-(5-phospho-beta-D-ribosyl)imidazole-4-carboxamide + L-glutamate + H(+) [RHEA:24793]
  L-glutamine + H2O = L-glutamate + NH4(+) [RHEA:15889]
Step 6 of 9: imidazoleglycerol-phosphate dehydratase (EC 4.2.1.19). Genes: PPROV_000913300 (A0A830HTF1)
  D-erythro-1-(imidazol-4-yl)glycerol 3-phosphate = 3-(imidazol-4-yl)-2-oxopropyl phosphate + H2O [RHEA:11040]
Step 8 of 9: histidinol-phosphatase (EC 3.1.3.15). Genes: PPROV_000545100 (A0A830HHA2)
  L-histidinol phosphate + H2O = L-histidinol + phosphate [RHEA:14465]
Step 9 of 9: histidinol dehydrogenase (EC 1.1.1.23). Genes: PPROV_001026900 (A0A830I1D7)
  L-histidinol + 2 NAD(+) + H2O = L-histidine + 2 NADH + 3 H(+) [RHEA:20641]
